# Chromatin organisation > organelle machinery > plastid nucleoid-associated activities

Organism: Punica granatum
Source: MapMan bin assignment (PLAZA 5.0)

Chromatin organisation > organelle machinery > plastid nucleoid-associated activities > DNA-binding factor (PEND) (1):
PGR142G3005

Chromatin organisation > organelle machinery > plastid nucleoid-associated activities > regulatory protein (TCP34) (1):
- PGR102G2745

Identifier: 12.6.2
Parent bin: Chromatin organisation > organelle machinery
Child terms with annotated genes: Chromatin organisation > organelle machinery > plastid nucleoid-associated activities > DNA-binding factor (PEND) (1); Chromatin organisation > organelle machinery > plastid nucleoid-associated activities > regulatory protein (TCP34) (1)
